Carbohydrate-active enzymes of one genome, by CAZy family (locus or protein name [GenBank protein]).
Glycoside Hydrolases (GH) in 59 proteins; GlycosylTransferases (GT) in 52 proteins; Polysaccharide Lyases (PL) in 1 proteins; Carbohydrate Esterases (CE) in 4 proteins; Carbohydrate-Binding Modules (CBM) in 6 proteins

GH2
  DMI73_03155 [QHV59321.1]
  DMI73_05035 [QHV58004.1]
  DMI73_09520 [QHV58792.1]
  DMI73_01905 [QHV57437.1]
  DMI73_09525 [QHV58793.1]
  DMI73_09515 [QHV58791.1]
GH3
  DMI73_11935 [QHV59215.1]
GH13
  DMI73_10035 [QHV59433.1]
  DMI73_10355 [QHV58936.1]
  DMI73_09400 [QHV58771.1]
GH16
  DMI73_05360 [QHV58059.1]
  DMI73_11930 [QHV59214.1]
  DMI73_04285 [QHV57871.1]
GH18
  DMI73_12230 [QHV59266.1]
GH20
  DMI73_11410 [QHV59116.1]
  DMI73_05325 [QHV58054.1]
  DMI73_02275 [QHV59307.1]
  DMI73_12140 [QHV59251.1]
  DMI73_09535 [QHV58794.1]
  DMI73_06140 [QHV58195.1]
  DMI73_10370 [QHV58939.1]
  DMI73_10920 [QHV59033.1]
  DMI73_12075 [QHV59239.1]
  DMI73_11415 [QHV59460.1]
  DMI73_02425 [QHV57535.1]
GH27
  DMI73_07010 [QHV58347.1]
GH29
  DMI73_01110 [QHV57305.1]
  DMI73_02400 [QHV57530.1]
  DMI73_00045 [QHV57118.1]
  DMI73_05185 [QHV58026.1]
GH31
  DMI73_10665 [QHV58991.1]
GH31+CBM32
  DMI73_06020 [QHV58173.1]
GH33
  DMI73_10480 [QHV58960.1]
  DMI73_03590 [QHV57744.1]
GH35
  DMI73_04520 [QHV57912.1]
GH35+CBM32
  DMI73_09620 [QHV58808.1]
GH36
  DMI73_05230 [QHV58035.1]
  DMI73_03045 [QHV57649.1]
  DMI73_01460 [QHV57369.1]
GH43
  DMI73_04145 [QHV57847.1]
  DMI73_04150 [QHV57848.1]
GH57
  DMI73_10655 [QHV58989.1]
GH63
  DMI73_07425 [QHV58416.1]
GH77
  DMI73_09310 [QHV58754.1]
GH84
  DMI73_02490 [QHV57548.1]
  DMI73_00345 [QHV57168.1]
GH89
  DMI73_07210 [QHV58381.1]
  DMI73_00390 [QHV57176.1]
GH95
  DMI73_01325 [QHV57343.1]
  DMI73_06605 [QHV58278.1]
GH97
  DMI73_08000 [QHV58518.1]
GH105
  DMI73_05290 [QHV58047.1]
GH109
  DMI73_00075 [QHV57123.1]
  DMI73_05585 [QHV58098.1]
GH110
  DMI73_08460 [QHV58600.1]
GH177
  DMI73_07160 [QHV58376.1]
GH181
  DMI73_08890 [QHV58678.1]
GT2
  DMI73_10110 [QHV58890.1]
  DMI73_03830 [QHV57790.1]
  DMI73_11850 [QHV59198.1]
  DMI73_09110 [QHV58716.1]
  DMI73_05685 [QHV58118.1]
  DMI73_04445 [QHV57900.1]
  DMI73_06340 [QHV58232.1]
  DMI73_03825 [QHV57789.1]
  DMI73_02950 [QHV57633.1]
  DMI73_09105 [QHV58715.1]
  DMI73_05695 [QHV58120.1]
  DMI73_11795 (fragment) [QHV59187.1]
  DMI73_04430 [QHV57898.1]
  DMI73_11785 [QHV59185.1]
  DMI73_11865 [QHV59201.1]
  DMI73_05710 [QHV58123.1]
  DMI73_11805 [QHV59189.1]
GT4
  DMI73_02660 [QHV57578.1]
  DMI73_04455 [QHV57902.1]
  DMI73_10660 [QHV58990.1]
  DMI73_11815 [QHV59191.1]
  DMI73_06380 (fragment) [QHV58239.1]
  DMI73_11845 [QHV59197.1]
  DMI73_06385 (fragment) [QHV58240.1]
  DMI73_11820 [QHV59192.1]
  DMI73_11840 [QHV59196.1]
GT8
  DMI73_05675 [QHV58116.1]
  DMI73_03835 [QHV57791.1]
  DMI73_04425 [QHV57897.1]
GT9
  DMI73_04435 [QHV57899.1]
GT10
  DMI73_04460 [QHV57903.1]
GT11
  DMI73_06715 [QHV58294.1]
  DMI73_05690 [QHV58119.1]
GT19
  DMI73_11635 [QHV59158.1]
GT26
  DMI73_05380 [QHV58061.1]
GT28
  DMI73_03960 (MurG) [QHV57813.1]
  DMI73_05860 [QHV58148.1]
GT30
  DMI73_02825 [QHV57609.1]
GT32
  DMI73_06720 [QHV58295.1]
GT35
  DMI73_01570 [QHV57384.1]
GT51
  DMI73_12000 [QHV59224.1]
  DMI73_01280 [QHV57335.1]
  DMI73_07315 [QHV58400.1]
GT101
  DMI73_11800 [QHV59188.1]
GT119
  DMI73_03955 [QHV57812.1]
GTnc
  DMI73_03850 [QHV57794.1]
  DMI73_11825 [QHV59193.1]
  DMI73_06710 [QHV58293.1]
  DMI73_06375 [QHV58238.1]
  DMI73_04325 [QHV57879.1]
  DMI73_04470 [QHV57905.1]
  DMI73_03855 [QHV57795.1]
PL38
  DMI73_04560 [QHV57917.1]
CE4
  DMI73_08655 [QHV58636.1]
CE9
  DMI73_05725 (NagA) [QHV58126.1]
CE11
  DMI73_10890 [QHV59027.1]
CE20
  DMI73_02725 [QHV57591.1]
CBM32+GH123
  DMI73_04925 [QHV57985.1]
CBM50
  DMI73_05020 [QHV59353.1]
CBM51
  DMI73_08100 [QHV58534.1]
CBM51+GH110
  DMI73_02860 [QHV57615.1]

Together, these records describe Akkermansia muciniphila EB-AMDK-25.